Glycine, serine, alanine, and threonine metabolism in Zunongwangia profunda SM A87 SMA 87
Subsystem of EMBL GEMs Zunongwangia profunda SM A87 SMA 87, a genome-scale metabolic model of Zunongwangia profunda SM A87 SMA 87. It holds 3 reactions and 2 genes.
The model file names no subsystems; reactions are grouped by the subsystem or pathway that their identifiers have in BiGG, VMH, KEGG or MetaCyc, so a group may be only a fragment of its pathway.

1. Glycine C acetyltransferase  irreversible (GLYATi), EC 2.3.1.37
   L-2-Amino-3-oxobutanoate + CoA → Acetyl-CoA + Glycine  (cytosol)
   Genes: WP_013069784.1

2. L-allo-Threonine Aldolase (THRA2i), EC 4.1.2.5
   L-Allo-threonine → Acetaldehyde + Glycine  (cytosol)
   Genes: WP_013070710.1

3. Threonine aldolase (THRAi), EC 4.1.2.5
   L-Threonine → Acetaldehyde + Glycine  (cytosol)
   Genes: WP_013070710.1